7-cyano-7-deazaguanine biosynthesis in Porphyromonas cangingivalis

Class: Purine metabolism. Proteins placed by automatic annotation (unreviewed entries).

Member: 7-cyano-7-deazaguanine synthase (EC 6.3.4.20). Genes: queC (HQ35_04085, A0A0A2ERS4)
  7-carboxy-7-carbaguanine + NH4(+) + 2 ATP = 7-cyano-7-carbaguanine + 2 AMP + 2 diphosphate + 2 H(+) [RHEA:27982]
